Organism: Polaribacter atrinae. Proteins placed by automatic annotation (unreviewed entries).

Sub-pathway: 2-amino-4-hydroxy-6-hydroxymethyl-7,8-dihydropteridine diphosphate from 7,8-dihydroneopterin triphosphate
Step 3 of 4: dihydroneopterin aldolase (EC 4.1.2.25). Genes: LPB303_06940 (A0A176TC96)
  7,8-dihydroneopterin = 6-hydroxymethyl-7,8-dihydropterin + glycolaldehyde [RHEA:10540]

Sub-pathway: 7,8-dihydrofolate from 2-amino-4-hydroxy-6-hydroxymethyl-7,8-dihydropteridine diphosphate and 4-aminobenzoate
Step 1 of 2: dihydropteroate synthase (EC 2.5.1.15). Genes: LPB303_05540 (A0A176TD16)
  (7,8-dihydropterin-6-yl)methyl diphosphate + 4-aminobenzoate = 7,8-dihydropteroate + diphosphate [RHEA:19949]

Sub-pathway: 5,6,7,8-tetrahydrofolate from 7,8-dihydrofolate
Step 1 of 1: dihydrofolate reductase (EC 1.5.1.3). Genes: LPB303_05800 (A0A176TD66)
  (6S)-5,6,7,8-tetrahydrofolate + NADP(+) = 7,8-dihydrofolate + NADPH + H(+) [RHEA:15009]

Not placed at a step:
Other members. Genes: LPB303_07735 (A0A176TC97)

Pathway: tetrahydrofolate biosynthesis (cofactor biosynthesis) in Polaribacter atrinae.
